One subsystem of AGORA2 Lactobacillus coleohominis 101 4 CHN, a genome-scale metabolic model of Lactobacillus coleohominis 101 4 CHN, version 2.01: 6 reactions and 6 genes.
Reactions are grouped by the subsystem they have in other AGORA2 strains.

- 2-Hydroxybutyrate + NAD+ ⇌ 2-Oxobutanoate + H+ + NADH in the cytoplasm. 2-Hydroxybutyrate:NAD+ Oxidoreductase (EC 1.1.1.27), encoded by g.2455.peg.1678 or g.2455.peg.671.
- CoA + 3-oxopropanoate + NADP+ ⇌ H+ + Malonyl-CoA + NADPH in the cytoplasm. 3-Oxopropanoate:NADP+ oxidoreductase (decarboxylating, CoA-acetylating), encoded by g.2455.peg.412.
- Malonyl-CoA + Pyruvate ⇌ Acetyl-CoA + Oxaloacetate in the cytoplasm. Malonyl CoA pyruvate carboxytransferase, encoded by g.2455.peg.1217.
- (S)-methylmalonyl-CoA(5-) + Pyruvate ⇌ Oxaloacetate + Propanoyl-CoA in the cytoplasm. S 2 Methyl 3 oxopropanoyl CoA pyruvate carboxyltransferase, encoded by g.2455.peg.1217.
- phosphate + Propanoyl-CoA → CoA + Propanoyl phosphate in the cytoplasm. Phosphate acetyltransferase (EC 2.3.1.8), encoded by g.2455.peg.158.
- ADP + Propanoyl phosphate ⇌ ATP + Propionate in the cytoplasm. Propionate kinase (EC 2.7.2.1), encoded by g.2455.peg.842.

Subsystem: Propanoate metabolism